Organism: Pisum sativum
Source: MapMan bin assignment (PLAZA 5.0)

Genes assigned to this bin (4):
Psat0s3155g0040, Psat2g146800, Psat0s3229g0120, Psat0s3314g0080

MapMan bin: Secondary metabolism > terpenoids > mevalonate pathway > 3-hydroxy-3-methylglutaryl-CoA reductase
Identifier: 9.1.1.3
Parent bin: Secondary metabolism > terpenoids > mevalonate pathway
